Galactose metabolism in Photorhabdus thracensis

Class: Carbohydrate metabolism. Proteins placed by automatic annotation (unreviewed entries).

Member: galactokinase (EC 2.7.1.6). Genes: galK (VY86_05005, A0A0F7LL89)
  alpha-D-galactose + ATP = alpha-D-galactose 1-phosphate + ADP + H(+) [RHEA:13553]
Member: UDP-glucose--hexose-1-phosphate uridylyltransferase (EC 2.7.7.12). Genes: VY86_05010 (A0A0F7LUX0)
  alpha-D-galactose 1-phosphate + UDP-alpha-D-glucose = alpha-D-glucose 1-phosphate + UDP-alpha-D-galactose [RHEA:13989]
Member: UDP-glucose 4-epimerase (EC 5.1.3.2). Genes: VY86_07690 (A0A0F7LR49)
  UDP-alpha-D-glucose = UDP-alpha-D-galactose [RHEA:22168]
